Organism: Gardnerella vaginalis. Proteins placed by automatic annotation (unreviewed entries).

Sub-pathway: FAD from FMN
Step 1 of 1: FAD synthase (EC 2.7.7.2); riboflavin kinase (EC 2.7.1.26). Genes: AXE76_03775 (A0A3E1IQN0)
  FMN + ATP + H(+) = FAD + diphosphate [RHEA:17237]
  riboflavin + ATP = FMN + ADP + H(+) [RHEA:14357]

Pathway: FAD biosynthesis (cofactor biosynthesis) in Gardnerella vaginalis.
